Organism: Actinophytocola xanthii. Proteins placed by automatic annotation (unreviewed entries).

Member: glycerol-3-phosphate dehydrogenase [NAD(P)(+)] (EC 1.1.1.94); glycerol-3-phosphate dehydrogenase (NAD(+)) (EC 1.1.1.8). Genes: gpsA (BU204_04250, A0A1Q8CWV5)
  sn-glycerol 3-phosphate + NAD(+) = dihydroxyacetone phosphate + NADH + H(+) [RHEA:11092]
  sn-glycerol 3-phosphate + NADP(+) = dihydroxyacetone phosphate + NADPH + H(+) [RHEA:11096]

Pathway: glycerophospholipid metabolism (membrane lipid metabolism) in Actinophytocola xanthii.
